MapMan bin: Nucleotide metabolism > deoxynucleotides > catabolism > dCMP deaminase
Species: Sequoiadendron giganteum
Database: MapMan bin assignment (PLAZA 5.0)
Identifier: 6.3.3.1
Parent bin: Nucleotide metabolism > deoxynucleotides > catabolism

Genes assigned to this bin (2):
- SEGI_22016
- SEGI_38890
